# Non-homologous end-joining - Panthera uncia (snow leopard)
KEGG pathway puc03450
Organism: Panthera uncia (snow leopard) (Eukaryotes > Animals > Mammals > Carnivora)
Genes are placed on KEGG's reference pathway by orthology. The organism may not use every step.
Class: Genetic Information Processing > Replication and repair

[Genes]
  DNTT (125933417): DNA nucleotidylexotransferase [K00977; EC 2.7.7.31]
  POLL (125932889): DNA polymerase lambda [K03512; EC 2.7.7.7, 4.2.99.-]
  POLM (125929729): DNA-directed DNA/RNA polymerase mu [K03513; EC 2.7.7.7]
  FEN1 (125917600): flap endonuclease 1 [K04799; EC 3.1.-.-]
  PRKDC (125924893): DNA-dependent protein kinase catalytic subunit [K06642; EC 2.7.11.1]
  LIG4 (125933948): DNA ligase 4 [K10777; EC 6.5.1.1]
  MRE11 (125938569): double-strand break repair protein MRE11 [K10865]
  RAD50 (125935470): DNA repair protein RAD50 isoform X1 [K10866; EC 3.6.-.-]
  XRCC6 (125919649): X-ray repair cross-complementing protein 6 [K10884]
  XRCC5 (125911215): X-ray repair cross-complementing protein 5 isoform X1 [K10885]
  XRCC4 (125935802): DNA repair protein XRCC4 isoform X1 [K10886]
  DCLRE1C (125918607): protein artemis isoform X1 [K10887; EC 3.1.-.-]
  NHEJ1 (125911164): non-homologous end-joining factor 1 isoform X1 [K10980]
